One subsystem of EMBL GEMs Nocardia takedensis NBRC 100417, a genome-scale metabolic model of Nocardia takedensis NBRC 100417: 5 reactions and 5 genes.
The model file names no subsystems; reactions are grouped by the subsystem or pathway that their identifiers have in BiGG, VMH, KEGG or MetaCyc, so a group may be only a fragment of its pathway.

reaction | equation | compartment | EC | gene rule | PMID
Acetyl CoA C acyltransferase  decanoyl CoA | Acetyl-CoA + Decanoyl CoA <=> 3-Oxododecanoyl-CoA + CoA | cytosol | 2.3.1.16 | WP_040709812.1 | -
Acetyl CoA C acyltransferase  dodecanoyl CoA | Acetyl-CoA + Dodecanoyl CoA n C120CoA <=> 3-Oxotetradecanoyl-CoA + CoA | cytosol | - | WP_040709812.1 | -
Acyl CoA dehydrogenase  2 methylbutnoyl CoA | O2 + 2 2-Methylbutanoyl-CoA => 2 H2O + 2 Trans-2-Methylbut-2-enoyl-CoA | cytosol | 1.3.99.2 | WP_040710320.1 or WP_051030197.1 | -
Acyl CoA dehydrogenase  decanoyl CoA | NAD+ + Decanoyl CoA <=> Trans-Dec-2-enoyl-CoA + H+ + NADH | cytosol | 1.1.1, 1.3.99.3 | WP_040704331.1 or WP_040704699.1 | -
Acyl CoA dehydrogenase  dodecanoyl CoA | NAD+ + Dodecanoyl CoA n C120CoA <=> H+ + NADH + Trans Dodec 2 enoyl CoA | cytosol | - | WP_040704331.1 or WP_040704699.1 | -

Genes: WP_040709812.1, WP_040710320.1, WP_051030197.1, WP_040704331.1, WP_040704699.1

Subsystem: Lipids